Organism: Rugosimonospora africana. Proteins placed by automatic annotation (unreviewed entries).

Other members. Genes: Raf01_07430 (A0A8J3QL23)

Pathway: protein glycosylation (protein modification) in Rugosimonospora africana.
